Pathway: Starch and sucrose metabolism - Salinicoccus bachuensis
KEGG pathway sbah00500
Organism: Salinicoccus bachuensis (Prokaryotes > Bacteria > Bacilli > Salinicoccus)
Genes are placed on KEGG's reference pathway by orthology. The organism may not use every step.
Only part of this genome's gene assignments is listed here.
Class: Metabolism > Carbohydrate metabolism

Glycogen biosynthesis, glucose-1P => glycogen/starch (module M00854, complete in this genome):
(1) D-Glucose 1-phosphate => UDP-glucose. UTP + D-Glucose 1-phosphate <=> Diphosphate + UDP-glucose (R00289, EC 2.7.7.9). Catalysed by UTP--glucose-1-phosphate uridylyltransferase: galU (RQP18_03070).
(2) UDP-glucose => Amylose. Reaction R00292.
(3) From the substrate of step 1: D-Glucose 1-phosphate => ADP-glucose. ATP + D-Glucose 1-phosphate <=> Diphosphate + ADP-glucose (R00948, EC 2.7.7.27). Catalysed by glucose-1-phosphate adenylyltransferase: glgD (RQP18_04860).
(4) ADP-glucose => Amylose. ADP-glucose + Amylose <=> ADP + Amylose (R02421, EC 2.4.1.21). Catalysed by starch synthase: glgA (RQP18_04865).
(5) Amylose <=> Starch (R02110, EC 2.4.1.18). Catalysed by 1,4-alpha-glucan branching enzyme: glgB (RQP18_04850).

Further reactions:
  Starch => D-Glucose 1-phosphate. Starch + Orthophosphate <=> Amylose + D-Glucose 1-phosphate (R02111, EC 2.4.1.1). Catalysed by 4-alpha-glucanotransferase: malQ (RQP18_01305); pullulanase: pulA (RQP18_04845).
  alpha,alpha-Trehalose => alpha,alpha'-Trehalose 6-phosphate. alpha,alpha-Trehalose + Protein N(pi)-phospho-L-histidine <=> alpha,alpha'-Trehalose 6-phosphate + Protein histidine (R02780, EC 2.7.1.201). Catalysed by trehalose PTS system EIIBC or EIIBCA component: treP (RQP18_13020).
  Maltose => D-Glucose. Maltose + H2O <=> 2 D-Glucose (R00028, EC 3.2.1.20). Catalysed by alpha-glucosidase: RQP18_11575.
  Maltose => D-Glucose + Amylose. Amylose + n D-Glucose <=> n Maltose (R05196, EC 2.4.1.25). Catalysed by 4-alpha-glucanotransferase: malQ.
  Sucrose => D-Glucose + D-Fructose. Sucrose + H2O <=> D-Fructose + D-Glucose (R00801, EC 3.2.1.20, 3.2.1.26). Catalysed by alpha-glucosidase: RQP18_11575; beta-fructofuranosidase: RQP18_10480.
  Sucrose 6-phosphate => D-Fructose + D-Glucose 6-phosphate. Sucrose 6-phosphate + H2O <=> D-Fructose + D-Glucose 6-phosphate (R03921, EC 3.2.1.26). Catalysed by beta-fructofuranosidase: RQP18_10480.

Modules complete in this genome:
  Glycogen degradation, glycogen => glucose-6P (M00855)
  Glycogen biosynthesis, glucose-1P => glycogen/starch (M00854)
